L-proline degradation into L-glutamate in Rubellimicrobium mesophilum DSM 19309

Class: Amino-acid degradation. Proteins placed by automatic annotation (unreviewed entries).

Sub-pathway: L-glutamate from L-proline
Step 2 of 2: L-glutamate gamma-semialdehyde dehydrogenase (EC 1.2.1.88); proline dehydrogenase (EC 1.5.5.2). Genes: Rumeso_02300 (A0A017HP18)
  L-glutamate 5-semialdehyde + NAD(+) + H2O = L-glutamate + NADH + 2 H(+) [RHEA:30235]
  L-proline + a quinone = (S)-1-pyrroline-5-carboxylate + a quinol + H(+) [RHEA:23784]
